Phosphatidylglycerol biosynthesis in Desulfotruncus arcticus DSM 17038

Class: Phospholipid metabolism. Proteins placed by automatic annotation (unreviewed entries).

Sub-pathway: phosphatidylglycerol from CDP-diacylglycerol
Step 1 of 2: CDP-diacylglycerol--glycerol-3-phosphate 1-phosphatidyltransferase (EC 2.7.8.5). Genes: SAMN05660649_01802 (A0A1I2S7C7)
  a CDP-1,2-diacyl-sn-glycerol + sn-glycerol 3-phosphate = a 1,2-diacyl-sn-glycero-3-phospho-(1'-sn-glycero-3'-phosphate) + CMP + H(+) [RHEA:12593]
